Fatty acid beta-oxidation in Adhaeribacter aerolatus

Class: Lipid metabolism. Proteins placed by automatic annotation (unreviewed entries).

Member: 3-hydroxyacyl-CoA dehydrogenase (EC 1.1.1.35). Genes: AAE02nite_06430 (A0A512ATD7)
  a (3S)-3-hydroxyacyl-CoA + NAD(+) = a 3-oxoacyl-CoA + NADH + H(+) [RHEA:22432]
